A KEGG organism pathway
Organism: Mycetocola spongiae (Prokaryotes > Bacteria > Actinomycetota > Mycetocola)
Genes are placed on KEGG's reference pathway by orthology. The organism may not use every step.

Reaction sequence 1
1. Pyruvate => (S)-2-Acetolactate. (S)-2-Acetolactate + CO2 <=> 2 Pyruvate (R00226, EC 2.2.1.6). Catalysed by acetolactate synthase I/II/III large subunit: KXZ72_00285, KXZ72_14505; acetolactate synthase I/III small subunit: ilvN (KXZ72_14510).
2. (S)-2-Acetolactate <=> 3-Hydroxy-3-methyl-2-oxobutanoic acid (R05071, EC 1.1.1.86). Catalysed by ketol-acid reductoisomerase: ilvC (KXZ72_14515).
3. 3-Hydroxy-3-methyl-2-oxobutanoic acid <=> (R)-2,3-Dihydroxy-3-methylbutanoate. (R)-2,3-Dihydroxy-3-methylbutanoate + NADP+ <=> 3-Hydroxy-3-methyl-2-oxobutanoic acid + NADPH + H+ (R04440, EC 1.1.1.86). Catalysed by ketol-acid reductoisomerase: ilvC.
Alternative to steps 2-3: (S)-2-Acetolactate => (R)-2,3-Dihydroxy-3-methylbutanoate. (R)-2,3-Dihydroxy-3-methylbutanoate + NADP+ <=> (S)-2-Acetolactate + NADPH + H+ (R04439, EC 1.1.1.86). Catalysed by ketol-acid reductoisomerase: ilvC.
4. (R)-2,3-Dihydroxy-3-methylbutanoate => 3-Methyl-2-oxobutanoic acid. (R)-2,3-Dihydroxy-3-methylbutanoate <=> 3-Methyl-2-oxobutanoic acid + H2O (R04441, EC 4.2.1.9). Catalysed by dihydroxy-acid dehydratase: ilvD (KXZ72_14500).
5. 3-Methyl-2-oxobutanoic acid => L-Valine. L-Valine + 2-Oxoglutarate <=> 3-Methyl-2-oxobutanoic acid + L-Glutamate (R01214, EC 2.6.1.42). Catalysed by branched-chain amino acid aminotransferase: KXZ72_14560.
6. New starting compound: 2-Oxobutanoate => (S)-2-Aceto-2-hydroxybutanoate. Pyruvate + 2-Oxobutanoate <=> (S)-2-Aceto-2-hydroxybutanoate + CO2 (R08648, EC 2.2.1.6). Catalysed by acetolactate synthase I/II/III large subunit: KXZ72_00285, KXZ72_14505; acetolactate synthase I/III small subunit: ilvN.
7. (S)-2-Aceto-2-hydroxybutanoate <=> (R)-3-Hydroxy-3-methyl-2-oxopentanoate (R05069, EC 1.1.1.86). Catalysed by ketol-acid reductoisomerase: ilvC.
8. (R)-3-Hydroxy-3-methyl-2-oxopentanoate <=> (R)-2,3-Dihydroxy-3-methylpentanoate. (R)-2,3-Dihydroxy-3-methylpentanoate + NADP+ <=> (R)-3-Hydroxy-3-methyl-2-oxopentanoate + NADPH + H+ (R05068, EC 1.1.1.86). Catalysed by ketol-acid reductoisomerase: ilvC.
9. (R)-2,3-Dihydroxy-3-methylpentanoate => (S)-3-Methyl-2-oxopentanoic acid. (R)-2,3-Dihydroxy-3-methylpentanoate <=> (S)-3-Methyl-2-oxopentanoic acid + H2O (R05070, EC 4.2.1.9). Catalysed by dihydroxy-acid dehydratase: ilvD.
10. (S)-3-Methyl-2-oxopentanoic acid => L-Isoleucine. L-Isoleucine + 2-Oxoglutarate <=> (S)-3-Methyl-2-oxopentanoic acid + L-Glutamate (R02199, EC 2.6.1.42). Catalysed by branched-chain amino acid aminotransferase: KXZ72_14560.

Reaction sequence 2
1. 3-Methyl-2-oxobutanoic acid + Acetyl-CoA => alpha-Isopropylmalate. alpha-Isopropylmalate + CoA <=> Acetyl-CoA + 3-Methyl-2-oxobutanoic acid + H2O (R01213, EC 2.3.3.13). Catalysed by 2-isopropylmalate synthase: leuA (KXZ72_01710), KXZ72_03465.
2. alpha-Isopropylmalate <=> (2R,3S)-3-Isopropylmalate. alpha-Isopropylmalate <=> 2-Isopropylmaleate + H2O (R03968, EC 4.2.1.33). Catalysed by 3-isopropylmalate/(R)-2-methylmalate dehydratase large subunit: leuC (KXZ72_00035); 3-isopropylmalate/(R)-2-methylmalate dehydratase small subunit: leuD (KXZ72_00040). Then: (2R,3S)-3-Isopropylmalate <=> 2-Isopropylmaleate + H2O (R04001, EC 4.2.1.33). Catalysed by 3-isopropylmalate/(R)-2-methylmalate dehydratase large subunit: leuC; 3-isopropylmalate/(R)-2-methylmalate dehydratase small subunit: leuD.
3. (2R,3S)-3-Isopropylmalate => 4-Methyl-2-oxopentanoate. (2R,3S)-3-Isopropylmalate + NAD+ <=> (2S)-2-Isopropyl-3-oxosuccinate + NADH + H+ (R04426, EC 1.1.1.85). Catalysed by 3-isopropylmalate dehydrogenase: KXZ72_14555. Then: 4-Methyl-2-oxopentanoate + CO2 <=> (2S)-2-Isopropyl-3-oxosuccinate (R01652). Non-enzymatic.

Reaction sequence 3 (genes listed for only part of it)
1. Pyruvate => (R)-2-Methylmalate. Reaction R07399. No gene is listed for this step.
2. (R)-2-Methylmalate => 2-Methylmaleate. (R)-2-Methylmalate <=> 2-Methylmaleate + H2O (R03896, EC 4.2.1.35). Catalysed by 3-isopropylmalate/(R)-2-methylmalate dehydratase large subunit: leuC; 3-isopropylmalate/(R)-2-methylmalate dehydratase small subunit: leuD.
3. 2-Methylmaleate => D-erythro-3-Methylmalate. 2-Methylmaleate + H2O <=> D-erythro-3-Methylmalate (R03898, EC 4.2.1.35). Catalysed by 3-isopropylmalate/(R)-2-methylmalate dehydratase large subunit: leuC; 3-isopropylmalate/(R)-2-methylmalate dehydratase small subunit: leuD.
4. D-erythro-3-Methylmalate => 2-Oxobutanoate. 2-Oxobutanoate + CO2 + NADH + H+ <=> D-erythro-3-Methylmalate + NAD+ (R00994, EC 1.1.1.85). Catalysed by 3-isopropylmalate dehydrogenase: KXZ72_14555.

Further reactions
L-Threonine => 2-Oxobutanoate. L-Threonine <=> 2-Oxobutanoate + Ammonia (R00996, EC 4.3.1.19). Catalysed by threonine dehydratase: ilvA (KXZ72_13735).
3-Methyl-2-oxobutanoic acid <=> L-Valine. L-Valine + Pyruvate <=> 3-Methyl-2-oxobutanoic acid + L-Alanine (R01215, EC 2.6.1.66). Catalysed by alanine-synthesizing transaminase: KXZ72_02810.
L-Leucine <=> 4-Methyl-2-oxopentanoate. L-Leucine + 2-Oxoglutarate <=> 4-Methyl-2-oxopentanoate + L-Glutamate (R01090, EC 2.6.1.42). Catalysed by branched-chain amino acid aminotransferase: KXZ72_14560.

Name of this pathway: Valine, leucine and isoleucine biosynthesis - Mycetocola spongiae
KEGG pathway mspo00290
Class: Metabolism > Amino acid metabolism

Modules complete in this genome
Valine/isoleucine biosynthesis, pyruvate => valine / 2-oxobutanoate => isoleucine (M00019)
Isoleucine biosynthesis, threonine => 2-oxobutanoate => isoleucine (M00570)
Leucine biosynthesis, 2-oxoisovalerate => 2-oxoisocaproate (M00432)
